# Rhbdl1
Organism: Rattus norvegicus (translated from human by orthology)
Evidence: text mining, prediction, high-throughput screens or automatic expansion of pathway diagrams; not curated as such by hand
Identifier: G3V8M7

Text-mined or predicted regulation:
1. Transcription factors without a cited paper, each regulates transcription of Rhbdl1: A6JIQ4, E2f6, Jund, Max, Yy1 [ENCODE-distal]; Hnf4a [HOCOMOCO, JASPAR, PAZAR, DoRothEA confidence C]